Tyrosine metabolism - Thermanaerovibrio acidaminovorans
KEGG pathway tai00350
Organism: Thermanaerovibrio acidaminovorans (Prokaryotes > Bacteria > Synergistota > Thermanaerovibrio)
The steps and any description are KEGG's general ones. This genome's genes are matched to them by orthology.
Class: Metabolism > Amino acid metabolism

Reactions:
- L-Tyrosine <=> 3-(4-Hydroxyphenyl)pyruvate. L-Tyrosine + 2-Oxoglutarate <=> 3-(4-Hydroxyphenyl)pyruvate + L-Glutamate (R00734, EC 2.6.1.1, 2.6.1.9). Catalysed by aspartate aminotransferase: Taci_0746; histidinol-phosphate aminotransferase: Taci_0230, Taci_0938, Taci_0978.
- L-Tyrosine <=> Phenol. L-Tyrosine + H2O <=> Phenol + Pyruvate + Ammonia (R00728, EC 4.1.99.2). Catalysed by tyrosine phenol-lyase: Taci_0642.
